GMP biosynthesis in Pandoraea thiooxydans

Class: Purine metabolism. Proteins placed by automatic annotation (unreviewed entries).

Sub-pathway: GMP from XMP (L-Gln route)
Step 1 of 1: GMP synthase (glutamine-hydrolyzing) (EC 6.3.5.2). Genes: guaA (ABW99_08225, A0A0G3EU04)
  XMP + L-glutamine + ATP + H2O = GMP + L-glutamate + AMP + diphosphate + 2 H(+) [RHEA:11680]
